Organism: Beauveria bassiana ARSEF 2860. Proteins placed by automatic annotation (unreviewed entries).

Sub-pathway: 7,8-dihydroneopterin triphosphate from GTP
Step 1 of 1: GTP cyclohydrolase I (EC 3.5.4.16). Genes: BBA_07463 (J4UIS0), BBA_06581 (J4UKA9)
  GTP + H2O = 7,8-dihydroneopterin 3'-triphosphate + formate + H(+) [RHEA:17473]

Pathway: 7,8-dihydroneopterin triphosphate biosynthesis (cofactor biosynthesis) in Beauveria bassiana ARSEF 2860.
